One subsystem of modelBC (27410/27410-2020-group-project-group-7_vibrio-natriegens), a genome-scale metabolic model of Vibrio natriegens NBRC 15636 = ATCC 14048 = DSM 759: 3 reactions and 1 gene.
The model file names no subsystems; reactions are grouped by the subsystem or pathway that their identifiers have in BiGG, VMH, KEGG or MetaCyc, so a group may be only a fragment of its pathway.

1. Beta-glucosidase, EC 3.2.1.74
   H2O + Cellobiose -> 2 D-Glucose  (cytosol)
   Genes: WP_020335339.1

2. Maltose 6  phosphate glucosidase, EC 3.2.1.122
   H2O + Maltose 6'-phosphate -> D-Glucose 6-phosphate + D-Glucose  (cytosol)

3. Maltose phosphorylase, EC 2.4.1.8
   Maltose + Phosphate -> D-Glucose + Beta D Glucose 1 phosphate  (cytosol)

Subsystem: Starch and sucrose metabolism